Organism: Desulfocurvibacter africanus sub africanus Walvis Bay, genome GCF_000212675.2 (Thermodesulfobacteriota); 10 of 11 orthologous groups of one pathway present.

- PrsA, Phosphoribosylpyrophosphate synthetase (COG0462; EC 2.7.6.1): DESAF_RS11575 (WP_014260343.1, 325 aa), DESAF_RS13485 (WP_005983138.1, 316 aa)
  D-ribose 5-phosphate + ATP = 5-phospho-alpha-D-ribose 1-diphosphate + AMP + H(+)
- HisG, ATP phosphoribosyltransferase (COG0040; EC 2.4.2.17): DESAF_RS05775 (WP_014259304.1, 297 aa)
  1-(5-phospho-beta-D-ribosyl)-ATP + diphosphate = 5-phospho-alpha-D-ribose 1-diphosphate + ATP
- HisI1, Phosphoribosyl-AMP cyclohydrolase (COG0139; EC 3.5.4.19): DESAF_RS05780 (WP_005987143.1, 123 aa)
  1-(5-phospho-beta-D-ribosyl)-5'-AMP + H2O = 1-(5-phospho-beta-D-ribosyl)-5-[(5-phospho-beta-D-ribosylamino)methylideneamino]imidazole-4-carboxamide
- HisA, Phosphoribosylformimino-5-aminoimidazole carboxamide ribonucleotide (ProFAR) isomerase (COG0106; EC 5.3.1.16): DESAF_RS16160 (WP_014261152.1, 242 aa)
  1-(5-phospho-beta-D-ribosyl)-5-[(5-phospho-beta-D-ribosylamino)methylideneamino]imidazole-4-carboxamide = 5-[(5-phospho-1-deoxy-D-ribulos-1-ylimino)methylamino]-1-(5-phospho-beta-D-ribosyl)imidazole-4-carboxamide
- HisF, Imidazole glycerol-phosphate, synthase subunit (COG0107; EC 4.3.2.10): DESAF_RS07225 (WP_014259574.1, 259 aa)
  5-[(5-phospho-1-deoxy-D-ribulos-1-ylimino)methylamino]-1-(5-phospho-beta-D-ribosyl)imidazole-4-carboxamide + L-glutamine = D-erythro-1-(imidazol-4-yl)glycerol 3-phosphate + 5-amino-1-(5-phospho-beta-D-ribosyl)imidazole-4-carboxamide + L-glutamate + H(+)
- HisH, Imidazole glycerol-phosphate synthase, glutamine amidotransferase subunit (COG0118; EC 4.3.2.10): DESAF_RS07230 (WP_014259575.1, 213 aa)
  5-[(5-phospho-1-deoxy-D-ribulos-1-ylimino)methylamino]-1-(5-phospho-beta-D-ribosyl)imidazole-4-carboxamide + L-glutamine = D-erythro-1-(imidazol-4-yl)glycerol 3-phosphate + 5-amino-1-(5-phospho-beta-D-ribosyl)imidazole-4-carboxamide + L-glutamate + H(+)
- HisB2, Imidazole glycerol-phosphate dehydratase (COG0131; EC 4.2.1.19): DESAF_RS16170 (WP_014261154.1, 197 aa)
  D-erythro-1-(imidazol-4-yl)glycerol 3-phosphate = 3-(imidazol-4-yl)-2-oxopropyl phosphate + H2O
- HisB1/GmhB, Histidinol phosphatase, HAD superfamily (COG0241; EC 3.1.3.15): DESAF_RS12570 (WP_014260526.1, 177 aa)
  L-histidinol phosphate + H2O = L-histidinol + phosphate
- HIS2, Histidinol phosphatase, PHP family (COG1387; EC 3.1.3.15): DESAF_RS09255 (WP_052303390.1, 421 aa), DESAF_RS18980 (WP_014261662.1, 217 aa)
  L-histidinol phosphate + H2O = L-histidinol + phosphate
- HisD, Histidinol dehydrogenase (COG0141; EC 1.1.1.23): DESAF_RS16015 (WP_014261130.1, 439 aa)
  L-histidinol + 2 NAD(+) + H2O = L-histidine + 2 NADH + 3 H(+)
Not found in this genome: HisI2 (COG0140)

Pathway or system: Histidine biosynthesis.
